Organism: Adhaeretor mobilis. Proteins placed by automatic annotation (unreviewed entries).

Member: tRNA (guanine(46)-N(7))-methyltransferase (EC 2.1.1.33). Genes: trmB (HG15A2_33180, A0A517MYL6)
  guanosine(46) in tRNA + S-adenosyl-L-methionine = N(7)-methylguanosine(46) in tRNA + S-adenosyl-L-homocysteine [RHEA:42708]

Pathway: N(7)-methylguanine-tRNA biosynthesis (trna modification) in Adhaeretor mobilis.
